Nitrogen metabolism - Neopusillimonas aromaticivorans
KEGG pathway narm00910
Organism: Neopusillimonas aromaticivorans (Prokaryotes > Bacteria > Betaproteobacteria > Neopusillimonas)
Genes are placed on KEGG's reference pathway by orthology. The organism may not use every step.
Only part of this genome's gene assignments is listed here.
Class: Metabolism > Energy metabolism

## Reactions
Ammonia => L-Glutamine. ATP + L-Glutamate + Ammonia <=> ADP + Orthophosphate + L-Glutamine (R00253, EC 6.3.1.2). Catalysed by glutamine synthetase: glnA (N7E01_17330).
L-Glutamate <=> Ammonia. L-Glutamate + NADP+ + H2O <=> 2-Oxoglutarate + Ammonia + NADPH + H+ (R00248, EC 1.4.1.4). Catalysed by glutamate dehydrogenase (NADP+): gdhA (N7E01_15710).
CO2 => HCO3-. HCO3- + H+ <=> CO2 + H2O (R10092, EC 4.2.1.1). Catalysed by carbonic anhydrase: N7E01_13040.
